Isopentenyl diphosphate biosynthesis via DXP pathway in Shimia gijangensis

Class: Isoprenoid biosynthesis. Proteins placed by automatic annotation (unreviewed entries).

Sub-pathway: isopentenyl diphosphate from 1-deoxy-D-xylulose 5-phosphate
Step 1 of 6: 1-deoxy-D-xylulose-5-phosphate reductoisomerase (EC 1.1.1.267). Genes: dxr (SAMN05444000_106164, A0A1M6HV82)
  2-C-methyl-D-erythritol 4-phosphate + NADP(+) = 1-deoxy-D-xylulose 5-phosphate + NADPH + H(+) [RHEA:13717]
Step 3 of 6: 4-(cytidine 5'-diphospho)-2-C-methyl-D-erythritol kinase (EC 2.7.1.148). Genes: ispE (SAMN05444000_10457, A0A1M6FF89)
  4-CDP-2-C-methyl-D-erythritol + ATP = 4-CDP-2-C-methyl-D-erythritol 2-phosphate + ADP + H(+) [RHEA:18437]
Step 4 of 6: 2-C-methyl-D-erythritol 2,4-cyclodiphosphate synthase (EC 4.6.1.12); 2-C-methyl-D-erythritol 4-phosphate cytidylyltransferase (EC 2.7.7.60). Genes: ispDF (SAMN05444000_106110, A0A1M6HPT7)
  4-CDP-2-C-methyl-D-erythritol 2-phosphate = 2-C-methyl-D-erythritol 2,4-cyclic diphosphate + CMP [RHEA:23864]
  2-C-methyl-D-erythritol 4-phosphate + CTP + H(+) = 4-CDP-2-C-methyl-D-erythritol + diphosphate [RHEA:13429]
Step 5 of 6: (E)-4-hydroxy-3-methylbut-2-enyl-diphosphate synthase (flavodoxin) (EC 1.17.7.3). Genes: ispG (SAMN05444000_11577, A0A1M6N8L6)
  (2E)-4-hydroxy-3-methylbut-2-enyl diphosphate + oxidized [flavodoxin] + H2O + 2 H(+) = 2-C-methyl-D-erythritol 2,4-cyclic diphosphate + reduced [flavodoxin] [RHEA:43604]
Step 6 of 6: 4-hydroxy-3-methylbut-2-enyl diphosphate reductase (EC 1.17.7.4). Genes: ispH (SAMN05444000_101242, A0A1M6BIZ4)
  isopentenyl diphosphate + 2 oxidized [2Fe-2S]-[ferredoxin] + H2O = (2E)-4-hydroxy-3-methylbut-2-enyl diphosphate + 2 reduced [2Fe-2S]-[ferredoxin] + 2 H(+) [RHEA:24488]
  dimethylallyl diphosphate + 2 oxidized [2Fe-2S]-[ferredoxin] + H2O = (2E)-4-hydroxy-3-methylbut-2-enyl diphosphate + 2 reduced [2Fe-2S]-[ferredoxin] + 2 H(+) [RHEA:24825]
